Organism: Rattus norvegicus (translated from human by orthology)

Regulation collected from pathway and interaction resources:
A0A0G2JSI8 regulates transcription of [this gene product] [HTRIdb; PMID 20610535]
Foxp3 regulates transcription of [this gene product] [HTRIdb; PMID 20554955]
Binding partners, no direction known: Nudc [HINT, IntAct, Lit-BM-17; PMID 33961781, 25036637, 26638075]

Target: Poc1b
Identifier: A0A0A0MY03